Path2Models BMID000000141476: Starch and sucrose metabolism
Organism: cyanobacterium UCYN-A
14 reactions and 11 genes.
The model assigns no subsystems; reactions are grouped by the KEGG pathway of their KEGG reaction, so a group may be only a fragment of its pathway. Arrows are two-way because the pipeline did not curate directions.

1. cellobiose glucohydrolase (MNXR14507_i), EC 3.2.1.21
   H2O + cellobiose <=> 2 beta-D-glucose  (intracellular)
   Genes: UCYN_02070

2. 1,4-beta-D-Glucan glucohydrolase (MNXR35780_i), EC 3.2.1.21
   H2O + Cellulose <=> beta-D-glucose + Cellulose  (intracellular)
   Genes: UCYN_02070

3. D-Glucoside glucohydrolase (MNXR59493_i), EC 3.2.1.21
   H2O + D-glucoside <=> a primary alcohol + alpha-D-glucose  (intracellular)
   Genes: UCYN_02070

4. ATP:alpha-D-glucose 6-phosphotransferase (MNXR14890_i), EC 2.7.1.1, 2.7.1.2
   H(+) + alpha-D-glucose 6-phosphate(2-) + ADP <=> ATP + alpha-D-glucose  (intracellular)
   Genes: UCYN_02060 or UCYN_02290

5. alpha-D-Glucose 6-phosphate phosphohydrolase (MNXR14892_i), EC 3.1.3.9
   H2O + alpha-D-glucose 6-phosphate(2-) <=> phosphate + alpha-D-glucose  (intracellular)
   Genes: UCYN_02060 or UCYN_02290

6. UDP-glucuronate 4-epimerase (MNXR5459_i), EC 5.1.3.6
   UDP-alpha-D-galacturonate <=> UDP-alpha-D-glucuronate(3-)  (intracellular)
   Genes: UCYN_12340

7. UDP-glucose:NAD+ 6-oxidoreductase (MNXR24865_i), EC 1.1.1.22
   H2O + UDP-D-glucose(2-) + 2 NAD(+) <=> 3 H(+) + 2 NADH(2-) + UDP-alpha-D-glucuronate(3-)  (intracellular)
   Genes: UCYN_11770

8. beta-D-Glucose 1-phosphate 1,6-phosphomutase (MNXR6562_i), EC 5.4.2.6
   beta-D-glucose 1-phosphate(2-) <=> beta-D-glucose 6-phosphate(2-)  (intracellular)

9. sucrose-6F-phosphate phosphohydrolase (MNXR5914_i), EC 3.1.3.24
   sucrose + phosphate <=> sucrose 6(F)-phosphate(2-) + H2O  (intracellular)

10. UDP-glucose:D-fructose-6-phosphate 2-alpha-D-glucosyltransferase (MNXR56359_i), EC 2.4.1.14
   H(+) + sucrose 6(F)-phosphate(2-) + UDP <=> UDP-D-glucose(2-) + beta-D-fructofuranose 6-phosphate(2-)  (intracellular)

11. alpha-D-Glucose 6-phosphate ketol-isomerase (MNXR35757_i), EC 5.3.1.9
   beta-D-fructofuranose 6-phosphate(2-) <=> alpha-D-glucose 6-phosphate(2-)  (intracellular)
   Genes: UCYN_03710 or MetaCyc_GI71_353_MONOMER

12. alpha-D-Glucose 1-phosphate 1,6-phosphomutase (MNXR34277_i), EC 5.4.2.10, 5.4.2.2, 5.4.2.5, 5.4.2.6, 5.4.2.8
   alpha-D-glucose 6-phosphate(2-) <=> alpha-D-glucose 1-phosphate(2-)  (intracellular)
   Genes: UCYN_00830 or MetaCyc_GI71_76_MONOMER

13. ATP:alpha-D-glucose-1-phosphate adenylyltransferase (MNXR33815_i), EC 2.7.7.27
   H(+) + ATP + alpha-D-glucose 1-phosphate(2-) <=> diphosphate(3-) + ADP-D-glucose  (intracellular)
   Genes: UCYN_08010 or MetaCyc_GI71_777_MONOMER

14. UTP:alpha-D-glucose-1-phosphate uridylyltransferase (MNXR37123_i), EC 2.7.7.9
   H(+) + diphosphate(3-) + UDP-D-glucose(2-) <=> H(+) + UTP (3-) + alpha-D-glucose 1-phosphate(2-)  (intracellular)

Genes: UCYN_03710, MetaCyc_GI71_353_MONOMER, UCYN_00830, MetaCyc_GI71_76_MONOMER, UCYN_02060, UCYN_02290, UCYN_11770, UCYN_02070, UCYN_12340, UCYN_08010, MetaCyc_GI71_777_MONOMER